Pathway: Teichoic acid biosynthesis - Halomonas aestuarii
KEGG pathway hsi00552
Organism: Halomonas aestuarii (Prokaryotes > Bacteria > other Gammaproteobacteria > Halomonas)
Derived from the reference map by orthology, which does not show that the pathway is active here.
Class: Metabolism > Glycan biosynthesis and metabolism

## Reactions
di-trans,poly-cis-Undecaprenyl diphosphate => di-trans,poly-cis-Undecaprenyl phosphate. di-trans,poly-cis-Undecaprenyl diphosphate + H2O <=> di-trans,poly-cis-Undecaprenyl phosphate + Orthophosphate (R05627, EC 3.6.1.27). Catalysed by undecaprenyl-diphosphatase: BOX17_07775.
UDP-N-acetyl-alpha-D-glucosamine => UDP-2-acetamido-4-dehydro-2,6-dideoxyglucose. UDP-N-acetyl-alpha-D-glucosamine <=> UDP-2-acetamido-4-dehydro-2,6-dideoxyglucose + H2O (R10266, EC 4.2.1.135). Catalysed by UDP-N-acetylglucosamine 4,6-dehydratase: BOX17_14845.
